L-tyrosine biosynthesis in Embleya scabrispora

Class: Amino-acid biosynthesis. Proteins placed by automatic annotation (unreviewed entries).

Sub-pathway: (4-hydroxyphenyl)pyruvate from prephenate (NAD(+) route)
Step 1 of 1: prephenate dehydrogenase (EC 1.3.1.12). Genes: B4N89_23625 (A0A1T3P359)
  prephenate + NAD(+) = 3-(4-hydroxyphenyl)pyruvate + CO2 + NADH [RHEA:13869]
